Heparin biosynthesis in Pan paniscus

Class: Glycan metabolism. Proteins placed by automatic annotation (unreviewed entries).

Member: heparosan-N-sulfate-glucuronate 5-epimerase (EC 5.1.3.17). Genes: ENSPPAG00000034026.1 (A0A2R9AWN9)
  [heparosan-N-sulfate](n) = [heparan-N-sulfate](n) [RHEA:20197]
Member: [heparan sulfate]-glucosamine N-sulfotransferase (EC 2.8.2.8). Genes: ENSPPAG00000033706.1 (A0A2R9AYT7)
  alpha-D-glucosaminyl-[heparan sulfate](n) + 3'-phosphoadenylyl sulfate = N-sulfo-alpha-D-glucosaminyl-[heparan sulfate](n) + adenosine 3',5'-bisphosphate + 2 H(+) [RHEA:21980]
Other members. Genes: ENSPPAG00000028737.1 (A0A2R9A2K0), ENSPPAG00000031007.1 (A0A2R9AJE8), ENSPPAG00000039280.1 (A0A2R9BTR9)
